Cobalamine/B12 biosynthesis in Sorangium cellulosum So ce56

Genome GCF_000067165.1 (Myxococcota); 18 of 24 orthologous groups present.

- CysG, Uroporphyrinogen-III C-methyltransferase (COG0007; EC 2.1.1.107): SCE_RS00070 (WP_231864631.1, 554 aa)
  uroporphyrinogen III + 2 S-adenosyl-L-methionine = precorrin-2 + 2 S-adenosyl-L-homocysteine + H(+)
- CobF, Precorrin-2 methylase (COG2243; EC 2.1.1.130): SCE_RS01220 (WP_012232871.1, 266 aa)
  precorrin-2 + S-adenosyl-L-methionine = precorrin-3A + S-adenosyl-L-homocysteine + H(+)
- CobJ, Precorrin-3B methylase (COG1010; EC 2.1.1.131): SCE_RS01210 (WP_012232869.1, 281 aa)
  precorrin-3B + S-adenosyl-L-methionine = precorrin-4 + S-adenosyl-L-homocysteine + 3 H(+)
- CobM, Precorrin-4 methylase (COG2875; EC 2.1.1.133;EC 2.1.1.271): SCE_RS01105 (WP_012232850.1, 264 aa)
  precorrin-4 + S-adenosyl-L-methionine = precorrin-5 + S-adenosyl-L-homocysteine; Co-precorrin-4 + S-adenosyl-L-methionine = Co-precorrin-5A + S-adenosyl-L-homocysteine + H(+)
- CobL, Precorrin-6B methylase 1 (COG2241; EC 2.1.1.132): SCE_RS01225 (WP_012232872.1, 442 aa)
  precorrin-6B + 2 S-adenosyl-L-methionine = precorrin-8X + 2 S-adenosyl-L-homocysteine + CO2 + 3 H(+)
- CobL, Precorrin-6B methylase 2 (COG2242; EC 2.1.1.132): SCE_RS01225 (WP_012232872.1, 442 aa)
  precorrin-6B + 2 S-adenosyl-L-methionine = precorrin-8X + 2 S-adenosyl-L-homocysteine + CO2 + 3 H(+)
- CobH, Precorrin-8X methylmutase CbiC/CobH (COG2082; EC 5.4.99.61): SCE_RS01230 (WP_012232873.1, 249 aa)
  precorrin-8X + 3 H(+) = hydrogenobyrinate
- CobB, Cobyrinic acid a,c-diamide synthase (COG1797; EC 6.3.5.9;EC6.3.5.11): SCE_RS01095 (WP_012232848.1, 500 aa)
  hydrogenobyrinate + 2 L-glutamine + 2 ATP + 2 H2O = hydrogenobyrinate a,c-diamide + 2 L-glutamate + 2 ADP + 2 phosphate + 2 H(+); cob(II)yrinate + 2 L-glutamine + 2 ATP + 2 H2O = cob(II)yrinate a,c diamide + 2 L-glutamate + 2 ADP + 2 phosphate + 2 H(+)
- BtuR, ATP:corrinoid adenosyltransferase (COG2109; EC 2.5.1.17): SCE_RS01100 (WP_012232849.1, 183 aa)
  (1) 2 cob(II)alamin + reduced [electron-transfer flavoprotein] + 2 ATP = 2 adenosylcob(III)alamin + 2 triphosphate + oxidized [electron-transfer flavoprotein] + 3 H(+). (2) 2 cob(II)yrinate a,c diamide + reduced [electron-transfer flavoprotein] + 2 ATP = 2 adenosylcob(III)yrinate a,c-diamide + 2 triphosphate + oxidized [electron-transfer flavoprotein] + 3 H(+)
- PduO, Cob(II)alamin adenosyltransferase (COG2096; EC 2.5.1.17): SCE_RS19770 (WP_012236486.1, 237 aa)
  (1) 2 cob(II)alamin + reduced [electron-transfer flavoprotein] + 2 ATP = 2 adenosylcob(III)alamin + 2 triphosphate + oxidized [electron-transfer flavoprotein] + 3 H(+). (2) 2 cob(II)yrinate a,c diamide + reduced [electron-transfer flavoprotein] + 2 ATP = 2 adenosylcob(III)yrinate a,c-diamide + 2 triphosphate + oxidized [electron-transfer flavoprotein] + 3 H(+)
- CobQ, Cobyric acid synthase (COG1492; EC 6.3.5.10): SCE_RS01080 (WP_012232845.1, 520 aa)
  adenosylcob(III)yrinate a,c-diamide + 4 L-glutamine + 4 ATP + 4 H2O = adenosylcob(III)yrate + 4 L-glutamate + 4 ADP + 4 phosphate + 4 H(+)
- CbiB, Cobalamin biosynthesis protein CobD/CbiB (COG1270; EC 6.3.1.10): SCE_RS01085 (WP_012232846.1, 314 aa)
  (1) (R)-1-aminopropan-2-yl phosphate + adenosylcob(III)yrate + ATP = adenosylcob(III)inamide phosphate + ADP + phosphate + H(+). (2) (R)-1-aminopropan-2-ol + adenosylcob(III)yrate + ATP = adenosylcob(III)inamide + ADP + phosphate + H(+)
- CobU, Adenosyl cobinamide kinase/adenosyl cobinamide phosphate guanylyltransferase (COG2087; EC 2.7.7.62;EC 2.7.1.156): SCE_RS01090 (WP_012232847.1, 196 aa)
  adenosylcob(III)inamide phosphate + GTP + H(+) = adenosylcob(III)inamide-GDP + diphosphate; (1) adenosylcob(III)inamide + GTP = adenosylcob(III)inamide phosphate + GDP + H(+). (2) adenosylcob(III)inamide + ATP = adenosylcob(III)inamide phosphate + ADP + H(+)
- CobS, Cobalamin synthase CobS (adenosylcobinamide-GDP ribazoletransferase) (COG0368; EC 2.7.8.26): SCE_RS35435 (WP_231864414.1, 253 aa)
  (1) alpha-ribazole + adenosylcob(III)inamide-GDP = adenosylcob(III)alamin + GMP + H(+). (2) alpha-ribazole 5'-phosphate + adenosylcob(III)inamide-GDP = adenosylcob(III)alamin 5'-phosphate + GMP + H(+)
- SirB, Sirohydrochlorin ferrochelatase (COG2138; EC 4.99.1.3): SCE_RS01270 (WP_012232880.1, 395 aa)
  (1) Co-sirohydrochlorin + 2 H(+) = sirohydrochlorin + Co(2+). (2) Co-precorrin-2 + 3 H(+) = precorrin-2 + Co(2+)
- CbiG, Cobalt-precorrin 5A hydrolase (COG2073; EC 3.7.1.12): SCE_RS01215 (WP_012232870.1, 379 aa)
  Co-precorrin-5A + H2O = Co-precorrin-5B + acetaldehyde + H(+)
- CbiD, Cobalt-precorrin-5B methyltransferase (COG1903; EC 2.1.1.195): SCE_RS01235 (WP_012232874.1, 381 aa)
  Co-precorrin-5B + S-adenosyl-L-methionine = Co-precorrin-6A + S-adenosyl-L-homocysteine
- CobT, NaMN:DMB phosphoribosyltransferase (COG2038; EC 2.4.2.21): SCE_RS25370 (WP_012237575.1, 615 aa), SCE_RS35430 (WP_012239516.1, 362 aa)
  5,6-dimethylbenzimidazole + nicotinate beta-D-ribonucleotide = alpha-ribazole 5'-phosphate + nicotinate + H(+)
Not found in this genome: CobK (COG2099), CobN (COG1429), CobT2 (COG4547), CobY (COG2266), CbiK (COG4822), CbiZ (COG1865)
